Organism: Polymorphospora rubra. Proteins placed by automatic annotation (unreviewed entries).

Other members. Genes: rmlD (Prubr_68270, A0A810N8R8)

Pathway: dTDP-L-rhamnose biosynthesis (carbohydrate biosynthesis) in Polymorphospora rubra.
